# Valine, leucine and isoleucine degradation - Agrobacterium leguminum
KEGG pathway aleg00280
Organism: Agrobacterium leguminum (Prokaryotes > Bacteria > Alphaproteobacteria > Agrobacterium)
The steps and any description are KEGG's general ones. This genome's genes are matched to them by orthology.
Class: Metabolism > Amino acid metabolism

## Propanoyl-CoA metabolism, propanoyl-CoA => succinyl-CoA (module M00741, complete in this genome)
Step 1: Propanoyl-CoA => (S)-Methylmalonyl-CoA. ATP + Propanoyl-CoA + HCO3- <=> ADP + Orthophosphate + (S)-Methylmalonyl-CoA (R01859, EC 6.4.1.3). Catalysed by propionyl-CoA carboxylase alpha subunit: CFBP4996_17480; propionyl-CoA carboxylase beta subunit: CFBP4996_17505; acetyl-CoA/propionyl-CoA/long-chain acyl-CoA carboxylase, biotin carboxylase, biotin carboxyl carrier protein: CFBP4996_20120.
Step 2: (S)-Methylmalonyl-CoA <=> (R)-Methylmalonyl-CoA. (R)-Methylmalonyl-CoA <=> (S)-Methylmalonyl-CoA (R02765, EC 5.1.99.1). Catalysed by methylmalonyl-CoA/ethylmalonyl-CoA epimerase: mce (CFBP4996_17470).
Step 3: (R)-Methylmalonyl-CoA <=> Succinyl-CoA (R00833, EC 5.4.99.2). Catalysed by methylmalonyl-CoA mutase: scpA (CFBP4996_17475).

## Leucine degradation, leucine => acetoacetate + acetyl-CoA (module M00036, partly present)
Step 1: L-Leucine <=> 4-Methyl-2-oxopentanoate. L-Leucine + 2-Oxoglutarate <=> 4-Methyl-2-oxopentanoate + L-Glutamate (R01090, EC 2.6.1.42). Catalysed by branched-chain amino acid aminotransferase: CFBP4996_27650, CFBP4996_02700.
Step 2: 4-Methyl-2-oxopentanoate + Enzyme N6-(lipoyl)lysine => [Dihydrolipoyllysine-residue (2-methylpropanoyl)transferase] S-(3-methylbutanoyl)dihydrolipoyllysine. 4-Methyl-2-oxopentanoate + Thiamin diphosphate <=> 3-Methyl-1-hydroxybutyl-ThPP + CO2 (R07601, EC 1.2.4.4). Catalysed by 2-oxoisovalerate dehydrogenase E1 component subunit alpha: CFBP4996_16995; 2-oxoisovalerate dehydrogenase E1 component subunit beta: CFBP4996_16990. Then: 3-Methyl-1-hydroxybutyl-ThPP + Enzyme N6-(lipoyl)lysine <=> [Dihydrolipoyllysine-residue (2-methylpropanoyl)transferase] S-(3-methylbutanoyl)dihydrolipoyllysine + Thiamin diphosphate (R07602, EC 1.2.4.4). Catalysed by 2-oxoisovalerate dehydrogenase E1 component subunit alpha: CFBP4996_16995; 2-oxoisovalerate dehydrogenase E1 component subunit beta: CFBP4996_16990.
Step 3: [Dihydrolipoyllysine-residue (2-methylpropanoyl)transferase] S-(3-methylbutanoyl)dihydrolipoyllysine => 3-Methylbutanoyl-CoA + Enzyme N6-(dihydrolipoyl)lysine. 3-Methylbutanoyl-CoA + Enzyme N6-(dihydrolipoyl)lysine <=> CoA + [Dihydrolipoyllysine-residue (2-methylpropanoyl)transferase] S-(3-methylbutanoyl)dihydrolipoyllysine (R04097, EC 2.3.1.168). Catalysed by 2-oxoisovalerate dehydrogenase E2 component (dihydrolipoyl transacylase): CFBP4996_16985.
Step 4: Enzyme N6-(dihydrolipoyl)lysine => Enzyme N6-(lipoyl)lysine. Enzyme N6-(dihydrolipoyl)lysine + NAD+ <=> Enzyme N6-(lipoyl)lysine + NADH + H+ (R07618, EC 1.8.1.4). Catalysed by dihydrolipoyl dehydrogenase: lpdA (CFBP4996_05445), lpdA (CFBP4996_11970).
Step 5: From the product of step 3: 3-Methylbutanoyl-CoA => 3-Methylcrotonyl-CoA. 3-Methylbutanoyl-CoA + FAD <=> 3-Methylcrotonyl-CoA + FADH2 (R04095, EC 1.3.8.4, 1.3.8.7). Catalysed by acyl-CoA dehydrogenase: CFBP4996_29280, CFBP4996_11670; isovaleryl-CoA dehydrogenase: CFBP4996_17015.
Step 6: 3-Methylcrotonyl-CoA => 3-Methylglutaconyl-CoA. ATP + 3-Methylcrotonyl-CoA + HCO3- <=> ADP + Orthophosphate + 3-Methylglutaconyl-CoA (R04138, EC 6.4.1.4). Catalysed by 3-methylcrotonyl-CoA carboxylase alpha subunit: CFBP4996_17025; 3-methylcrotonyl-CoA carboxylase beta subunit: CFBP4996_17020.
Step 7: 3-Methylglutaconyl-CoA <=> (S)-3-Hydroxy-3-methylglutaryl-CoA. Reaction R02085. No gene is listed for this step.
Step 8: (S)-3-Hydroxy-3-methylglutaryl-CoA => Acetoacetate. (S)-3-Hydroxy-3-methylglutaryl-CoA <=> Acetyl-CoA + Acetoacetate (R01360, EC 4.1.3.4). Catalysed by hydroxymethylglutaryl-CoA lyase: CFBP4996_17030.

## Further reactions
* 3-Methyl-2-oxobutanoic acid + Thiamin diphosphate => 2-Methyl-1-hydroxypropyl-ThPP. 3-Methyl-2-oxobutanoic acid + Thiamin diphosphate <=> 2-Methyl-1-hydroxypropyl-ThPP + CO2 (R07599, EC 1.2.4.4). Catalysed by 2-oxoisovalerate dehydrogenase E1 component subunit alpha: CFBP4996_16995; 2-oxoisovalerate dehydrogenase E1 component subunit beta: CFBP4996_16990.
* 2-Methyl-1-hydroxypropyl-ThPP + Enzyme N6-(lipoyl)lysine <=> [Dihydrolipoyllysine-residue (2-methylpropanoyl)transferase] S-(2-methylpropanoyl)dihydrolipoyllysine + Thiamin diphosphate (R07600, EC 1.2.4.4). Catalysed by 2-oxoisovalerate dehydrogenase E1 component subunit alpha: CFBP4996_16995; 2-oxoisovalerate dehydrogenase E1 component subunit beta: CFBP4996_16990.
* (S)-3-Methyl-2-oxopentanoic acid + Thiamin diphosphate => 2-Methyl-1-hydroxybutyl-ThPP. (S)-3-Methyl-2-oxopentanoic acid + Thiamin diphosphate <=> 2-Methyl-1-hydroxybutyl-ThPP + CO2 (R07603, EC 1.2.4.4). Catalysed by 2-oxoisovalerate dehydrogenase E1 component subunit alpha: CFBP4996_16995; 2-oxoisovalerate dehydrogenase E1 component subunit beta: CFBP4996_16990.
* Enzyme N6-(lipoyl)lysine + 2-Methyl-1-hydroxybutyl-ThPP => [Dihydrolipoyllysine-residue (2-methylpropanoyl)transferase] S-(2-methylbutanoyl)dihydrolipoyllysine + Thiamin diphosphate. 2-Methyl-1-hydroxybutyl-ThPP + Enzyme N6-(lipoyl)lysine <=> [Dihydrolipoyllysine-residue (2-methylpropanoyl)transferase] S-(2-methylbutanoyl)dihydrolipoyllysine + Thiamin diphosphate (R07604, EC 1.2.4.4). Catalysed by 2-oxoisovalerate dehydrogenase E1 component subunit alpha: CFBP4996_16995; 2-oxoisovalerate dehydrogenase E1 component subunit beta: CFBP4996_16990.
* [Dihydrolipoyllysine-residue (2-methylpropanoyl)transferase] S-(2-methylbutanoyl)dihydrolipoyllysine => (S)-2-Methylbutanoyl-CoA + Enzyme N6-(dihydrolipoyl)lysine. (S)-2-Methylbutanoyl-CoA + Enzyme N6-(dihydrolipoyl)lysine <=> CoA + [Dihydrolipoyllysine-residue (2-methylpropanoyl)transferase] S-(2-methylbutanoyl)dihydrolipoyllysine (R03174, EC 2.3.1.168). Catalysed by 2-oxoisovalerate dehydrogenase E2 component (dihydrolipoyl transacylase): CFBP4996_16985.
* (S)-2-Methylbutanoyl-CoA => 2-Methylbut-2-enoyl-CoA. (S)-2-Methylbutanoyl-CoA + Acceptor <=> 2-Methylbut-2-enoyl-CoA + Reduced acceptor (R03172, EC 1.3.8.1, 1.3.8.7). Catalysed by butyryl-CoA dehydrogenase: CFBP4996_27570, CFBP4996_17000; acyl-CoA dehydrogenase: CFBP4996_29280, CFBP4996_11670.
* 2-Methylbut-2-enoyl-CoA => (2S,3S)-3-Hydroxy-2-methylbutanoyl-CoA. (2S,3S)-3-Hydroxy-2-methylbutanoyl-CoA <=> 2-Methylbut-2-enoyl-CoA + H2O (R04204, EC 4.2.1.17). Catalysed by enoyl-CoA hydratase: CFBP4996_14530; 3-hydroxyacyl-CoA dehydrogenase / enoyl-CoA hydratase / 3-hydroxybutyryl-CoA epimerase: CFBP4996_00675.
* (2S,3S)-3-Hydroxy-2-methylbutanoyl-CoA <=> 2-Methylacetoacetyl-CoA. (2S,3S)-3-Hydroxy-2-methylbutanoyl-CoA + NAD+ <=> 2-Methylacetoacetyl-CoA + NADH + H+ (R04203, EC 1.1.1.35). Catalysed by 3-hydroxyacyl-CoA dehydrogenase / enoyl-CoA hydratase / 3-hydroxybutyryl-CoA epimerase: CFBP4996_00675.
* Acetyl-CoA <=> Acetoacetyl-CoA. 2 Acetyl-CoA <=> CoA + Acetoacetyl-CoA (R00238, EC 2.3.1.9). Catalysed by acetyl-CoA C-acetyltransferase: CFBP4996_29250, CFBP4996_00670, CFBP4996_12660, CFBP4996_17005, CFBP4996_18575.
* [Dihydrolipoyllysine-residue (2-methylpropanoyl)transferase] S-(2-methylpropanoyl)dihydrolipoyllysine => 2-Methylpropanoyl-CoA + Enzyme N6-(dihydrolipoyl)lysine. 2-Methylpropanoyl-CoA + Enzyme N6-(dihydrolipoyl)lysine <=> CoA + [Dihydrolipoyllysine-residue (2-methylpropanoyl)transferase] S-(2-methylpropanoyl)dihydrolipoyllysine (R02662, EC 2.3.1.168). Catalysed by 2-oxoisovalerate dehydrogenase E2 component (dihydrolipoyl transacylase): CFBP4996_16985.
* 2-Methylpropanoyl-CoA => 2-Methylprop-2-enoyl-CoA. 2-Methylpropanoyl-CoA + Acceptor <=> 2-Methylprop-2-enoyl-CoA + Reduced acceptor (R02661, EC 1.3.8.1, 1.3.8.7). Catalysed by butyryl-CoA dehydrogenase: CFBP4996_27570, CFBP4996_17000; acyl-CoA dehydrogenase: CFBP4996_29280, CFBP4996_11670.
* 2-Methylprop-2-enoyl-CoA => (S)-3-Hydroxyisobutyryl-CoA. 2-Methylprop-2-enoyl-CoA + H2O <=> (S)-3-Hydroxyisobutyryl-CoA (R04224, EC 4.2.1.17). Catalysed by enoyl-CoA hydratase: CFBP4996_14530; 3-hydroxyacyl-CoA dehydrogenase / enoyl-CoA hydratase / 3-hydroxybutyryl-CoA epimerase: CFBP4996_00675.
* (S)-3-Hydroxyisobutyrate <=> (S)-Methylmalonate semialdehyde. (S)-3-Hydroxyisobutyrate + NAD+ <=> (S)-Methylmalonate semialdehyde + NADH + H+ (R05066, EC 1.1.1.31). Catalysed by 3-hydroxyisobutyrate dehydrogenase: CFBP4996_27800, mmsB (CFBP4996_21755).
* (S)-Methylmalonate semialdehyde => Methylmalonate. (S)-Methylmalonate semialdehyde + NAD+ + H2O <=> Methylmalonate + NADH + H+ (R03869, EC 1.2.1.3). Catalysed by aldehyde dehydrogenase (NAD+): CFBP4996_16615, CFBP4996_20545.
* 3-Methylcrotonyl-CoA <=> 3-Hydroxyisovaleryl-CoA. 3-Hydroxyisovaleryl-CoA <=> 3-Methylcrotonyl-CoA + H2O (R04137, EC 4.2.1.17). Catalysed by enoyl-CoA hydratase: CFBP4996_14530; 3-hydroxyacyl-CoA dehydrogenase / enoyl-CoA hydratase / 3-hydroxybutyryl-CoA epimerase: CFBP4996_00675.
* Acetoacetate <=> Acetoacetyl-CoA. Succinyl-CoA + Acetoacetate <=> Succinate + Acetoacetyl-CoA (R00410, EC 2.8.3.5). Catalysed by 3-oxoacid CoA-transferase subunit A: CFBP4996_27790; 3-oxoacid CoA-transferase subunit B: CFBP4996_27795.
* Acetoacetate => Acetoacetyl-CoA. ATP + Acetoacetate + CoA <=> AMP + Diphosphate + Acetoacetyl-CoA (R01357, EC 6.2.1.16). Catalysed by acetoacetyl-CoA synthetase: CFBP4996_21760.
* L-Valine <=> 3-Methyl-2-oxobutanoic acid. L-Valine + 2-Oxoglutarate <=> 3-Methyl-2-oxobutanoic acid + L-Glutamate (R01214, EC 2.6.1.42). Catalysed by branched-chain amino acid aminotransferase: CFBP4996_27650, CFBP4996_02700.
* 2-Methyl-3-oxopropanoate => Propanoyl-CoA. 2-Methyl-3-oxopropanoate + CoA + NAD+ <=> Propanoyl-CoA + CO2 + NADH + H+ (R00922, EC 1.2.1.27). Catalysed by malonate-semialdehyde dehydrogenase (acetylating) / methylmalonate-semialdehyde dehydrogenase: CFBP4996_13960.
* L-Isoleucine <=> (S)-3-Methyl-2-oxopentanoic acid. L-Isoleucine + 2-Oxoglutarate <=> (S)-3-Methyl-2-oxopentanoic acid + L-Glutamate (R02199, EC 2.6.1.42). Catalysed by branched-chain amino acid aminotransferase: CFBP4996_27650, CFBP4996_02700.
* L-3-Aminoisobutanoate <=> (S)-Methylmalonate semialdehyde. L-Alanine + (S)-Methylmalonate semialdehyde <=> Pyruvate + L-3-Aminoisobutanoate (R04187, EC 2.6.1.18). Catalysed by beta-alanine--pyruvate transaminase: CFBP4996_16120.

## Modules complete in this genome
* Propanoyl-CoA metabolism, propanoyl-CoA => succinyl-CoA (M00741)
